# GSVIVG01032491001 targets

Organism: Vitis vinifera
Source: PlantRegMap
Method: promoter scan with the factor's binding motif, no further support

Genes with the motif in their promoter (239):
GSVIVG01034279001, GSVIVG01011833001, GSVIVG01024449001, GSVIVG01013936001, GSVIVG01036881001, GSVIVG01035564001, GSVIVG01030127001, GSVIVG01000210001, GSVIVG01014675001, GSVIVG01013658001, GSVIVG01031245001, GSVIVG01012126001, GSVIVG01031246001, GSVIVG01011897001, GSVIVG01008587001, GSVIVG01032624001, GSVIVG01020965001, GSVIVG01032398001, GSVIVG01033766001, GSVIVG01015513001, GSVIVG01000856001, GSVIVG01023238001, GSVIVG01014704001, GSVIVG01017371001, GSVIVG01014088001,
GSVIVG01018962001, GSVIVG01038143001, GSVIVG01035789001, GSVIVG01023420001, GSVIVG01009169001, GSVIVG01009229001, GSVIVG01003585001, GSVIVG01029089001, GSVIVG01027555001, GSVIVG01027552001, GSVIVG01022005001, GSVIVG01025170001, GSVIVG01005851001, GSVIVG01024259001, GSVIVG01006717001, GSVIVG01008072001, GSVIVG01017588001, GSVIVG01024202001, GSVIVG01025143001, GSVIVG01017573001, GSVIVG01011951001, GSVIVG01016593001, GSVIVG01022397001, GSVIVG01011082001, GSVIVG01027404001,
GSVIVG01023324001, GSVIVG01035347001, GSVIVG01035346001, GSVIVG01016919001, GSVIVG01035790001, GSVIVG01008736001, GSVIVG01025726001, GSVIVG01014052001, GSVIVG01009202001, GSVIVG01028294001, GSVIVG01007583001, GSVIVG01036527001, GSVIVG01023623001, GSVIVG01001382001, GSVIVG01034764001, GSVIVG01020110001, GSVIVG01015360001, GSVIVG01009073001, GSVIVG01034106001, GSVIVG01022427001, GSVIVG01036460001, GSVIVG01028861001, GSVIVG01017860001, GSVIVG01031640001, GSVIVG01011823001,
GSVIVG01031019001, GSVIVG01009410001, GSVIVG01001572001, GSVIVG01022224001, GSVIVG01036274001, GSVIVG01022906001, GSVIVG01037703001, GSVIVG01010090001, GSVIVG01033762001, GSVIVG01009865001, GSVIVG01008968001, GSVIVG01020553001, GSVIVG01022499001, GSVIVG01007614001, GSVIVG01027325001, GSVIVG01010913001, GSVIVG01014004001, GSVIVG01024054001, GSVIVG01020012001, GSVIVG01012486001, GSVIVG01027385001, GSVIVG01020661001, GSVIVG01038588001, GSVIVG01034950001, GSVIVG01016350001,
GSVIVG01003415001, GSVIVG01035381001, GSVIVG01023896001, GSVIVG01020748001, GSVIVG01004519001, GSVIVG01024672001, GSVIVG01013260001, GSVIVG01027586001, GSVIVG01003863001, GSVIVG01022424001, GSVIVG01025997001, GSVIVG01029915001, GSVIVG01028852001, GSVIVG01016243001, GSVIVG01036793001, GSVIVG01033630001, GSVIVG01024226001, GSVIVG01036310001, GSVIVG01029847001, GSVIVG01019651001, GSVIVG01036311001, GSVIVG01020715001, GSVIVG01022900001, GSVIVG01033763001, GSVIVG01029913001,
GSVIVG01007819001, GSVIVG01017319001, GSVIVG01016681001, GSVIVG01024757001, GSVIVG01003118001, GSVIVG01000641001, GSVIVG01000141001, GSVIVG01024640001, GSVIVG01018461001, GSVIVG01034940001, GSVIVG01024552001, GSVIVG01028817001, GSVIVG01021322001, GSVIVG01015216001, GSVIVG01021067001, GSVIVG01004951001, GSVIVG01007934001, GSVIVG01030672001, GSVIVG01018499001, GSVIVG01011013001, GSVIVG01018913001, GSVIVG01000068001, GSVIVG01032479001, GSVIVG01020538001, GSVIVG01014007001,
GSVIVG01011385001, GSVIVG01035471001, GSVIVG01015202001, GSVIVG01026955001, GSVIVG01026881001, GSVIVG01008159001, GSVIVG01019716001, GSVIVG01038186001, GSVIVG01010187001, GSVIVG01011719001, GSVIVG01013261001, GSVIVG01030249001, GSVIVG01009421001, GSVIVG01016972001, GSVIVG01019599001, GSVIVG01009795001, GSVIVG01014519001, GSVIVG01034623001, GSVIVG01037507001, GSVIVG01020708001, GSVIVG01020252001, GSVIVG01027524001, GSVIVG01014025001, GSVIVG01015045001, GSVIVG01035470001,
GSVIVG01014703001, GSVIVG01011177001, GSVIVG01025315001, GSVIVG01036111001, GSVIVG01024043001, GSVIVG01038206001, GSVIVG01015875001, GSVIVG01038244001, GSVIVG01011822001, GSVIVG01036273001, GSVIVG01014919001, GSVIVG01018618001, GSVIVG01028190001, GSVIVG01009203001, GSVIVG01018675001, GSVIVG01033275001, GSVIVG01012632001, GSVIVG01009417001, GSVIVG01036999001, GSVIVG01032515001, GSVIVG01011620001, GSVIVG01015100001, GSVIVG01036352001, GSVIVG01000381001, GSVIVG01033532001,
GSVIVG01031919001, GSVIVG01012867001, GSVIVG01027684001, GSVIVG01022933001, GSVIVG01020826001, GSVIVG01018459001, GSVIVG01038202001, GSVIVG01007339001, GSVIVG01014293001, GSVIVG01001055001, GSVIVG01032061001, GSVIVG01010589001, GSVIVG01016005001, GSVIVG01007187001, GSVIVG01036333001, GSVIVG01028183001, GSVIVG01035518001, GSVIVG01009412001, GSVIVG01018449001, GSVIVG01024756001, GSVIVG01010301001, GSVIVG01013736001, GSVIVG01022739001, GSVIVG01036887001, GSVIVG01014742001,
GSVIVG01013931001, GSVIVG01011220001, GSVIVG01011780001, GSVIVG01001109001, GSVIVG01023394001, GSVIVG01028389001, GSVIVG01036276001, GSVIVG01002447001, GSVIVG01021408001, GSVIVG01005063001, GSVIVG01005934001, GSVIVG01021358001, GSVIVG01010047001, GSVIVG01029232001
